# Mismatch repair - Aquitalea sp. USM4
KEGG pathway aqs03430
Organism: Aquitalea sp. USM4 (Prokaryotes > Bacteria > Betaproteobacteria > Aquitalea)
Derived from the reference map by orthology, which does not show that the pathway is active here.
Class: Genetic Information Processing > Replication and repair

[Genes]
- mutS (DKK66_10615): DNA mismatch repair protein MutS [K03555]
- DKK66_14565: DNA mismatch repair endonuclease MutL [K03572]
- DKK66_06135: DNA helicase II [K03657; EC 5.6.2.4]
- DKK66_14555: exodeoxyribonuclease I [K01141; EC 3.1.11.1]
- DKK66_03620: exodeoxyribonuclease VII large subunit [K03601; EC 3.1.11.6]
- DKK66_13980: exodeoxyribonuclease VII small subunit [K03602; EC 3.1.11.6]
- recJ (DKK66_17160): single-stranded-DNA-specific exonuclease RecJ [K07462; EC 3.1.-.-]
- DKK66_15485: single-stranded DNA-binding protein [K03111]
- DKK66_20085: single-stranded DNA-binding protein [K03111]
- DKK66_01150: DNA polymerase III subunit alpha [K02337; EC 2.7.7.7]
- DKK66_06930: DNA polymerase III subunit beta [K02338; EC 2.7.7.7]
- DKK66_13725: DNA polymerase III subunit gamma/tau [K02343; EC 2.7.7.7]
- DKK66_08450: DNA polymerase III subunit delta [K02340; EC 2.7.7.7]
- holB (DKK66_11215): DNA polymerase III subunit delta' [K02341; EC 2.7.7.7]
- DKK66_02805: DNA polymerase III subunit epsilon [K02342; EC 2.7.7.7]
- DKK66_03205: ethanolamine utilization protein [K02342; EC 2.7.7.7]
- DKK66_14110: 3'-5' exonuclease [K02342; EC 2.7.7.7]
- DKK66_17490: 3'-5' exonuclease [K02342; EC 2.7.7.7]
- DKK66_15025: DNA polymerase III subunit chi [K02339; EC 2.7.7.7]
- DKK66_04845: DNA ligase (NAD(+)) LigA [K01972; EC 6.5.1.2]
